Target: Mapkap1
Organism: Rattus norvegicus (translated from human by orthology)
Evidence: text mining, prediction, high-throughput screens or automatic expansion of pathway diagrams; not curated as such by hand
Identifier: Q6AYF1
Protein name: Target of rapamycin complex 2 subunit MAPKAP1

Text-mined or predicted regulation:
- A0A8I6G4B8 acts on Mapkap1 [REACH; PMID 23684622]
- Ins1 (Insulin-1) acts on Mapkap1 [REACH; PMID 23684622]
- A0A0G2JSI8 regulates transcription of Mapkap1 [HTRIdb, ReMap, DoRothEA confidence D; PMID 20610535]
- A6HC66 regulates transcription of Mapkap1 [PAZAR, DoRothEA confidence D; PMID 21447827]
- Atf2 (Cyclic AMP-dependent transcription factor ATF-2) induces transcription of Mapkap1 [ExTRI, ReMap, DoRothEA confidence D; PMID 17054722]
- Transcription factors without a cited paper, each regulates transcription of Mapkap1: A0A0G2JXN7, A0A8I6AKC1, A6HIJ2, A6HJ62, A6ILF7, A6JXS1, A6K0R2, B0BMU5, Batf, Bhlhe40, Crem, Ebf1, Fosl1, Fosl2, Foxm1, Foxp1, Gtf2b, Jun, Jund, Mef2a, Mef2c, Meis1, Meis2, Myod1, Ncoa2, Ncoa3, Nr2f2, Nr4a1, Pgr, Pknox1, Rela, Spi1, Tcf7, Terf1, Terf2 [ReMap, DoRothEA confidence D]; A0A8I5ZMQ8, A6IHU9, Egr1, Ets1, Fos, Hnf4a, Mitf, Runx1 [PAZAR, DoRothEA confidence D]; A0A8I6APA0, Atf3, Nfic, Rxra [ARACNe-GTEx, ReMap, DoRothEA confidence C]; A6JL60 [ENCODE-proximal, ReMap, DoRothEA confidence D]; Esr1, Gata2, Gata3, Tfap2c [PAZAR, ReMap, DoRothEA confidence B]; Esrra, Runx3 [JASPAR, ReMap, DoRothEA confidence C]; Nr2c2, Q6MG87, Runx2 [HOCOMOCO, ReMap, DoRothEA confidence C]; Nrf1 [ENCODE-proximal]
- Phosphorylation at Thr86 by Rps6kb1 [REACH, Sparser; PMID 24856037, 25242279, 25596749, 25738366, 26779402, 30510618, 32899613, 33544134, 33572326]; Tsc2 [REACH; PMID 29497474]; Ins1 [REACH; PMID 23684622]; A0A8I6G4B8 [REACH; PMID 23684622]
- Phosphorylation at Thr398 by Rps6kb1 [REACH, Sparser; PMID 24856037, 25242279, 25596749, 25610711, 25738366, 26779402, 33572326]